Chromatin organisation > nucleosome remodeling > SWI/SNF chromatin remodeling complexes > plant-specific components > component DSSP-related
Spirodela polyrhiza, MapMan bin assignment (PLAZA 5.0)

Identifier: 12.4.1.3.3
Parent bin: Chromatin organisation > nucleosome remodeling > SWI/SNF chromatin remodeling complexes > plant-specific components

Genes assigned to this bin (2):
- Spipo24G0010600
- Spipo2G0087100
